One subsystem of Chlorella Ohadii GEM (fayazsoleymani/c_ohadii_GEM), a genome-scale metabolic model of Chlorella ohadii: 7 reactions and 7 genes.

1. L-methionine:methylselenopyruvate aminotransferase
   Se-methyl-L-selenocysteine + 4-(methylsulfanyl)-2-oxobutanoate => Methylselenopyruvate + L-methionine  (cytoplasm)
   Genes: KAI7841270.1

2. R09368
   selenodiglutathione + glutathione => glutathioselenol + glutathione disulfide  (cytoplasm)

3. hydrogen selenide:NADP+ oxidoreductase_mitochondrion
   3 H2O + 3 NADP+ + hydrogen selenide => 5 H+ + 3 NADPH + selenite  (mitochondrion)
   Genes: (KAI7844094.1 and KAI7845690.1) or KAI7841322.1

4. methaneselenol:NADP+ oxidoreductase_mitochondrion
   2 H+ + 2 NADPH + Methylselenic acid => 2 H2O + 2 NADP+ + Methaneselenol  (mitochondrion)
   Genes: (KAI7844094.1 and KAI7845690.1) or KAI7841322.1

5. O4-succinyl-L-homoserine:L-selenocysteine Se-(3-amino-3-carboxypropyl)transferase;
   O-succinyl-L-homoserine + Selenocysteine => succinate + Selenocystathionine  (cytoplasm)
   Genes: KAI7840160.1 or KAI7841107.1 Closed in the default model.

6. O4-succinyl-L-homoserine:L-selenocysteine Se-(3-amino-3-carboxypropyl)transferase;_chloroplast
   L-selenocysteine + O-Succinyl-L-homoserine => succinate + L-selenocystathionine  (chloroplast)
   Genes: KAI7839042.1 Closed in the default model.

7. O4-succinyl-L-homoserine:L-selenocysteine Se-(3-amino-3-carboxypropyl)transferase;_chloroplast
   L-selenocysteine + O-Succinyl-L-homoserine => succinate + L-selenocystathionine  (chloroplast)
   Genes: KAI7839042.1 or KAI7840160.1 or KAI7841107.1 Closed in the default model.

Genes: KAI7841270.1, KAI7844094.1, KAI7845690.1, KAI7841322.1, KAI7840160.1, KAI7841107.1, KAI7839042.1

Subsystem: Selenocompound metabolism